1217713.3 (emmamglass/ProbioticsAndWomensHealth): Fatty acid biosynthesis
Organism: Acinetobacter proteolyticus
44 reactions and 43 genes.
The model file names no subsystems; reactions are grouped by the subsystem or pathway that their identifiers have in BiGG, VMH, KEGG or MetaCyc, so a group may be only a fragment of its pathway.
Identifiers like kol:Kole_0050 are KEGG genes, often of other species, which seem to stand in for this genome's matching genes.

1. (3R)-3-Hydroxypalmitoyl-[acyl-carrier-protein]:NADP+ oxidoreductase, EC 1.1.1.100, 2.3.1.85, 2.3.1.86
   R-3-hydroxypalmitoyl-acyl-carrierprotein- + NADP + 2 H+ ⇌ NADPH + 3-oxohexadecanoyl-acp  (cytosol)
   Genes: kol:Kole_0050 or paef:R50345_11115 or ajn:BVL33_01580 or ast:Asulf_00050 or dwd:DSCW_59070 or als:DJ013_14395 or lyg:C1N55_10860 or ads:FPL17_09130 or chrs:EAG08_04425 or ads:FPL17_07325 or pala:CO695_12740 or muz:H4N58_17145 or acc:BDGL_003436 or brw:GOP56_10450 or aac:Aaci_2186 or ads:FPL17_10130 or age:AA314_06470 or cyj:Cyan7822_4673 or kdi:Krodi_2747 or tsa:AciPR4_0689 or xpo:XPG1_0102 or ttr:Tter_0758

2. 3-oxoacyl-[acyl-carrier-protein] synthase, EC 2.3.1.179, 2.3.1.180, 2.3.1.41
   Myristoyl-ACP + Malonyl-acyl-carrierprotein- ⇌ 3-oxohexadecanoyl-acp + CO2 + ACP  (cytosol)
   Genes: ads:FPL17_09940 or acd:AOLE_16805 or muz:H4N58_17145 or aok:A3BBH6_12050 or acc:BDGL_003434 or mum:FCL38_13010

3. 3-oxo-hexanoyl-[acyl-carrier protein] synthase, EC 2.3.1.179, 2.3.1.180, 2.3.1.41
   Butyryl-ACP + Malonyl-acyl-carrierprotein- ⇌ 3-Oxohexanoyl-[acp] + ACP + CO2  (cytosol)
   Genes: ads:FPL17_09940 or acd:AOLE_16805 or muz:H4N58_17145 or aok:A3BBH6_12050 or acc:BDGL_003434 or mum:FCL38_13010

4. 3-Hydroxyhexanoyl-[Acyl-Carrier Protein] Reductase, EC 1.1.1.100, 2.3.1.85, 2.3.1.86
   D-3-Hydroxyhexanoyl-[acp] + NADP ⇌ NADPH + 3-Oxohexanoyl-[acp]  (cytosol)
   Genes: kol:Kole_0050 or paef:R50345_11115 or ajn:BVL33_01580 or ast:Asulf_00050 or dwd:DSCW_59070 or als:DJ013_14395 or lyg:C1N55_10860 or ads:FPL17_09130 or chrs:EAG08_04425 or ads:FPL17_07325 or pala:CO695_12740 or muz:H4N58_17145 or acc:BDGL_003436 or brw:GOP56_10450 or aac:Aaci_2186 or ads:FPL17_10130 or age:AA314_06470 or cyj:Cyan7822_4673 or kdi:Krodi_2747 or tsa:AciPR4_0689 or xpo:XPG1_0102 or ttr:Tter_0758

5. 3-oxo-decanoyl-[acyl-carrier protein] synthase, EC 2.3.1.179, 2.3.1.180, 2.3.1.41
   Octanoyl-ACP + Malonyl-acyl-carrierprotein- ⇌ 3-oxodecanoyl-acp + CO2 + ACP  (cytosol)
   Genes: ads:FPL17_09940 or acd:AOLE_16805 or muz:H4N58_17145 or aok:A3BBH6_12050 or acc:BDGL_003434 or mum:FCL38_13010

6. (3R)-3-Hydroxydecanoyl-[acyl-carrier-protein]:NADP+ oxidoreductase, EC 1.1.1.100, 2.3.1.85, 2.3.1.86
   (R)-3-Hydroxydecanoyl-[acyl-carrier protein] + NADP ⇌ NADPH + H+ + 3-oxodecanoyl-acp  (cytosol)
   Genes: kol:Kole_0050 or paef:R50345_11115 or ajn:BVL33_01580 or ast:Asulf_00050 or dwd:DSCW_59070 or als:DJ013_14395 or lyg:C1N55_10860 or ads:FPL17_09130 or chrs:EAG08_04425 or ads:FPL17_07325 or pala:CO695_12740 or muz:H4N58_17145 or acc:BDGL_003436 or brw:GOP56_10450 or aac:Aaci_2186 or ads:FPL17_10130 or age:AA314_06470 or cyj:Cyan7822_4673 or kdi:Krodi_2747 or tsa:AciPR4_0689 or xpo:XPG1_0102 or ttr:Tter_0758

7. Beta-Ketoacyl-Acp Synthetase, EC 2.3.1.179, 2.3.1.180, 2.3.1.41
   Dodecanoyl-ACP + Malonyl-acyl-carrierprotein- ⇌ 3-oxotetradecanoyl-acp + CO2 + ACP  (cytosol)
   Genes: ads:FPL17_09940 or acd:AOLE_16805 or muz:H4N58_17145 or aok:A3BBH6_12050 or acc:BDGL_003434 or mum:FCL38_13010

8. 3-Oxo-Meristoyl-[Acyl-Carrier Protein] Reductase, EC 1.1.1.100, 2.3.1.85, 2.3.1.86
   NADP + HMA ⇌ NADPH + 3-oxotetradecanoyl-acp  (cytosol)
   Genes: kol:Kole_0050 or paef:R50345_11115 or ajn:BVL33_01580 or ast:Asulf_00050 or dwd:DSCW_59070 or als:DJ013_14395 or lyg:C1N55_10860 or ads:FPL17_09130 or chrs:EAG08_04425 or ads:FPL17_07325 or pala:CO695_12740 or muz:H4N58_17145 or acc:BDGL_003436 or brw:GOP56_10450 or aac:Aaci_2186 or ads:FPL17_10130 or age:AA314_06470 or cyj:Cyan7822_4673 or kdi:Krodi_2747 or tsa:AciPR4_0689 or xpo:XPG1_0102 or ttr:Tter_0758

9. 3-oxo-octanoyl-[acyl-carrier protein] synthase, EC 2.3.1.179, 2.3.1.180, 2.3.1.41
   Hexanoyl-ACP + H+ + Malonyl-acyl-carrierprotein- ⇌ 3-oxooctanoyl-acp + CO2 + ACP  (cytosol)
   Genes: ads:FPL17_09940 or acd:AOLE_16805 or muz:H4N58_17145 or aok:A3BBH6_12050 or acc:BDGL_003434 or mum:FCL38_13010

10. (3R)-3-Hydroxyoctanoyl-[acyl-carrier-protein]:NADP+ oxidoreductase, EC 1.1.1.100, 2.3.1.85, 2.3.1.86
   (R)-3-Hydroxyoctanoyl-[acyl-carrier protein] + NADP ⇌ NADPH + H+ + 3-oxooctanoyl-acp  (cytosol)
   Genes: kol:Kole_0050 or paef:R50345_11115 or ajn:BVL33_01580 or ast:Asulf_00050 or dwd:DSCW_59070 or als:DJ013_14395 or lyg:C1N55_10860 or ads:FPL17_09130 or chrs:EAG08_04425 or ads:FPL17_07325 or pala:CO695_12740 or muz:H4N58_17145 or acc:BDGL_003436 or brw:GOP56_10450 or aac:Aaci_2186 or ads:FPL17_10130 or age:AA314_06470 or cyj:Cyan7822_4673 or kdi:Krodi_2747 or tsa:AciPR4_0689 or xpo:XPG1_0102 or ttr:Tter_0758

11. Acetoacetyl-[Acyl-Carrier Protein] Synthase, EC 2.3.1.179, 2.3.1.180, 2.3.1.41
   Acetyl-ACP + Malonyl-acyl-carrierprotein- ⇌ Acetoacetyl-ACP + CO2 + ACP  (cytosol)
   Genes: ads:FPL17_09940 or acd:AOLE_16805 or muz:H4N58_17145 or aok:A3BBH6_12050 or acc:BDGL_003434 or mum:FCL38_13010

12. (3R)-3-Hydroxybutanoyl-[acyl-carrier protein]:NADP+ oxidoreductase, EC 1.1.1.100, 2.3.1.85, 2.3.1.86
   (R)-3-Hydroxybutanoyl-[acyl-carrier protein] + NADP ⇌ NADPH + Acetoacetyl-ACP  (cytosol)
   Genes: kol:Kole_0050 or paef:R50345_11115 or ajn:BVL33_01580 or ast:Asulf_00050 or dwd:DSCW_59070 or als:DJ013_14395 or lyg:C1N55_10860 or ads:FPL17_09130 or chrs:EAG08_04425 or ads:FPL17_07325 or pala:CO695_12740 or muz:H4N58_17145 or acc:BDGL_003436 or brw:GOP56_10450 or aac:Aaci_2186 or ads:FPL17_10130 or age:AA314_06470 or cyj:Cyan7822_4673 or kdi:Krodi_2747 or tsa:AciPR4_0689 or xpo:XPG1_0102 or ttr:Tter_0758

13. 3-oxo-dodecanoyl-[acyl-carrier protein] synthase, EC 2.3.1.179, 2.3.1.180, 2.3.1.41
   Decanoyl-ACP + Malonyl-acyl-carrierprotein- ⇌ 3-oxododecanoyl-acp + CO2 + ACP  (cytosol)
   Genes: ads:FPL17_09940 or acd:AOLE_16805 or muz:H4N58_17145 or aok:A3BBH6_12050 or acc:BDGL_003434 or mum:FCL38_13010

14. 3-Oxo-Dodecanoyl-[Acyl-Carrier Protein] Reductase, EC 1.1.1.100, 2.3.1.85, 2.3.1.86
   D-3-Hydroxydodecanoyl-[acp] + NADP ⇌ NADPH + 3-oxododecanoyl-acp  (cytosol)
   Genes: kol:Kole_0050 or paef:R50345_11115 or ajn:BVL33_01580 or ast:Asulf_00050 or dwd:DSCW_59070 or als:DJ013_14395 or lyg:C1N55_10860 or ads:FPL17_09130 or chrs:EAG08_04425 or ads:FPL17_07325 or pala:CO695_12740 or muz:H4N58_17145 or acc:BDGL_003436 or brw:GOP56_10450 or aac:Aaci_2186 or ads:FPL17_10130 or age:AA314_06470 or cyj:Cyan7822_4673 or kdi:Krodi_2747 or tsa:AciPR4_0689 or xpo:XPG1_0102 or ttr:Tter_0758

15. 3-Oxoacyl-[Acyl-Carrier-Protein] Synthase Homolog, EC 2.3.1.-, 2.3.1.179, 2.3.1.41
   hexadecanoyl-acp + H+ + Malonyl-acyl-carrierprotein- ⇌ 3-Oxostearoyl-[acp] + CO2 + ACP  (cytosol)
   Genes: ads:FPL17_09940 or acd:AOLE_16805 or muz:H4N58_17145 or aok:A3BBH6_12050 or acc:BDGL_003434 or mum:FCL38_13010

16. FabD, EC 2.3.1.39, 2.3.1.85, 2.3.1.86
   Malonyl-CoA + H+ + ACP ⇌ CoA + Malonyl-acyl-carrierprotein-  (cytosol)
   Genes: abaa:IX88_09100 or muz:H4N58_17145 or ads:FPL17_10135

17. 3-oxoacyl-[acyl-carrier-protein] synthase III, beta-ketoacyl-ACP synthase III / 3-ketoacyl-acyl carrier protein synthase III (KAS III), EC 2.3.1.179, 2.3.1.180, 2.3.1.38
   Acetyl-CoA + ACP ⇌ CoA + Acetyl-ACP  (cytosol)
   Genes: muz:H4N58_17145

18. Fatty-Acyl-Acp Hydrolase (N-C8:0), EC 3.1.2.-, 3.1.2.14
   H2O + Octanoyl-ACP ⇌ octanoate + H+ + ACP  (cytosol)
   Genes: cpat:CLPA_c39810

19. Fatty-Acyl-Acp Hydrolase (N-C10:0), EC 3.1.2.-, 3.1.2.14
   H2O + Decanoyl-ACP ⇌ Decanoate + H+ + ACP  (cytosol)
   Genes: cpat:CLPA_c39810

20. 3.1.2.21-RXN, EC 3.1.2.14
   H2O + Dodecanoyl-ACP ⇌ ddca + H+ + ACP  (cytosol)
   Genes: cpat:CLPA_c39810

21. Oleoyl-[acyl-carrier-protein] hydrolase, EC 2.3.1.85, 3.1.2.14
   H2O + hexadecanoyl-acp ⇌ Palmitate + ACP  (cytosol)

22. Acyl-Coenzyme A Ligase, EC 6.2.1.3
   ATP + CoA + Palmitate → PPi + AMP + H+ + Palmitoyl-CoA  (cytosol)
   Genes: rca:Rcas_1775 or shi:Shel_23800 or dps:DP0555 or bgm:CAL15_20670 or ads:FPL17_13160

23. ACCOACr, EC 6.4.1.2
   ATP + Acetyl-CoA + H2CO3 → ADP + Phosphate + H+ + Malonyl-CoA  (cytosol)
   Genes: ads:FPL17_06410 or abal:ABLAC_21050 or ads:FPL17_11095 or ads:FPL17_17830 or ahl:AHTJS_07205

24. Fatty-Acid Synthase, EC 2.3.1.85, 2.3.1.86, 4.2.1.58
   (R)-3-Hydroxyoctanoyl-[acyl-carrier protein] ⇌ (2E)-Octenoyl-[acp] + H2O  (cytosol)
   Genes: ajn:BVL33_09320 or muz:H4N58_17145 or lpy:FIV34_14805

25. Trans Oct-2-Enoyl-[Acp] Reductase, EC 1.3.1.9, 2.3.1.86
   NAD + Octanoyl-ACP ⇌ NADH + H+ + (2E)-Octenoyl-[acp]  (cytosol)
   Genes: muz:H4N58_17145 or ads:FPL17_11570

26. Enoyl-[Acyl-Carrier-Protein] Reductase (Nadph) (N-C8:0), EC 1.3.1.10, 1.3.1.39, 2.3.1.85
   NADPH + H+ + (2E)-Octenoyl-[acp] ⇌ NADP + Octanoyl-ACP  (cytosol)
   Genes: ads:FPL17_11570

27. Fatty-Acid Synthase, EC 2.3.1.85, 2.3.1.86, 4.2.1.58
   D-3-Hydroxyhexanoyl-[acp] ⇌ (2E)-Hexenoyl-[acp] + H2O  (cytosol)
   Genes: ajn:BVL33_09320 or muz:H4N58_17145 or lpy:FIV34_14805

28. Trans Hex-2-Enoyl-[Acp]-Reductase, EC 1.3.1.9, 2.3.1.86
   NAD + Hexanoyl-ACP ⇌ NADH + H+ + (2E)-Hexenoyl-[acp]  (cytosol)
   Genes: muz:H4N58_17145 or ads:FPL17_11570

29. Enoyl-[Acyl-Carrier-Protein] Reductase (Nadph) (N-C6:0), EC 1.3.1.10, 1.3.1.39, 2.3.1.85
   NADPH + H+ + (2E)-Hexenoyl-[acp] ⇌ NADP + Hexanoyl-ACP  (cytosol)
   Genes: ads:FPL17_11570

30. Fatty-Acid Synthase, EC 2.3.1.85, 2.3.1.86, 4.2.1.58
   (R)-3-Hydroxydecanoyl-[acyl-carrier protein] ⇌ (2E)-Decenoyl-[acp] + H2O + H+  (cytosol)
   Genes: ajn:BVL33_09320 or muz:H4N58_17145 or lpy:FIV34_14805

31. 2enoyl-acp reductase (c10:0), EC 1.3.1.9, 2.3.1.86
   NAD + Decanoyl-ACP ⇌ NADH + 2 H+ + (2E)-Decenoyl-[acp]  (cytosol)
   Genes: muz:H4N58_17145 or ads:FPL17_11570

32. Enoyl-[Acyl-Carrier-Protein] Reductase (Nadph) (N-C10:0), EC 1.3.1.10, 2.3.1.85
   NADPH + 2 H+ + (2E)-Decenoyl-[acp] ⇌ NADP + Decanoyl-ACP  (cytosol)
   Genes: ads:FPL17_11570

33. Crotonoyl-[Acyl-Carrier-Protein] Hydratase, EC 4.2.1.58
   (R)-3-Hydroxybutanoyl-[acyl-carrier protein] ⇌ But-2-enoyl-[acyl-carrier protein] + H2O  (cytosol)
   Genes: ajn:BVL33_09320 or muz:H4N58_17145 or lpy:FIV34_14805

34. 2enoyl-acp reductase (c4:0), EC 1.3.1.9, 2.3.1.86
   NAD + Butyryl-ACP ⇌ NADH + 2 H+ + But-2-enoyl-[acyl-carrier protein]  (cytosol)
   Genes: muz:H4N58_17145 or ads:FPL17_11570

35. Enoyl-[Acyl-Carrier-Protein] Reductase (Nadph) (N-C4:0), EC 1.3.1.10
   NADPH + 2 H+ + But-2-enoyl-[acyl-carrier protein] ⇌ NADP + Butyryl-ACP  (cytosol)
   Genes: ads:FPL17_11570

36. Fatty-Acid Synthase, EC 2.3.1.85, 2.3.1.86, 4.2.1.58
   D-3-Hydroxydodecanoyl-[acp] ⇌ (2E)-Dodecenoyl-[acp] + H2O  (cytosol)
   Genes: ajn:BVL33_09320 or muz:H4N58_17145 or lpy:FIV34_14805

37. Trans Dodec-2-Enoyl-[Acp] Reductase, EC 1.3.1.9, 2.3.1.86
   NAD + Dodecanoyl-ACP ⇌ NADH + 2 H+ + (2E)-Dodecenoyl-[acp]  (cytosol)
   Genes: muz:H4N58_17145 or ads:FPL17_11570

38. Enoyl-[Acyl-Carrier-Protein] Reductase (Nadph) (N-C12:0), EC 1.3.1.10, 1.3.1.39, 2.3.1.85
   NADPH + 2 H+ + (2E)-Dodecenoyl-[acp] ⇌ NADP + Dodecanoyl-ACP  (cytosol)
   Genes: ads:FPL17_11570

39. Fatty-Acid Synthase, EC 2.3.1.85, 2.3.1.86, 4.2.1.59
   HMA ⇌ (2E)-Tetradecenoyl-[acp] + H2O  (cytosol)
   Genes: ajn:BVL33_09320 or muz:H4N58_17145 or lpy:FIV34_14805

40. C-acyltransferase(decarboxylating, oxoacyl- and enoyl-reducing), EC 1.3.1.9, 2.3.1.86
   NAD + Myristoyl-ACP ⇌ NADH + 2 H+ + (2E)-Tetradecenoyl-[acp]  (cytosol)
   Genes: muz:H4N58_17145 or ads:FPL17_11570

41. C-acyltransferase(decarboxylating, oxoacyl- and enoyl-reducing and, EC 1.3.1.10, 2.3.1.85
   NADP + Myristoyl-ACP ⇌ NADPH + 2 H+ + (2E)-Tetradecenoyl-[acp]  (cytosol)
   Genes: ads:FPL17_11570

42. Fatty-Acid Synthase, EC 2.3.1.85, 2.3.1.86, 4.2.1.61
   2 H+ + R-3-hydroxypalmitoyl-acyl-carrierprotein- ⇌ (2E)-Hexadecenoyl-[acp] + H2O  (cytosol)
   Genes: ajn:BVL33_09320 or muz:H4N58_17145 or lpy:FIV34_14805

43. 2enoyl-acp reductase (c16:0), EC 1.3.1.9, 2.3.1.86
   NAD + hexadecanoyl-acp ⇌ NADH + H+ + (2E)-Hexadecenoyl-[acp]  (cytosol)
   Genes: muz:H4N58_17145 or ads:FPL17_11570

44. Hexadecanoyl-[Acyl-Carrier Protein:Malonyl-Coa, EC 1.3.1.10, 2.3.1.85
   NADPH + H+ + (2E)-Hexadecenoyl-[acp] ⇌ NADP + hexadecanoyl-acp  (cytosol)
   Genes: ads:FPL17_11570

Genes: ads:FPL17_09940, acd:AOLE_16805, muz:H4N58_17145, aok:A3BBH6_12050, acc:BDGL_003434, mum:FCL38_13010, kol:Kole_0050, paef:R50345_11115, ajn:BVL33_01580, ast:Asulf_00050, dwd:DSCW_59070, als:DJ013_14395, lyg:C1N55_10860, ads:FPL17_09130, chrs:EAG08_04425, ads:FPL17_07325, pala:CO695_12740, acc:BDGL_003436, brw:GOP56_10450, aac:Aaci_2186, ads:FPL17_10130, age:AA314_06470, cyj:Cyan7822_4673, kdi:Krodi_2747, tsa:AciPR4_0689, xpo:XPG1_0102, ttr:Tter_0758, abaa:IX88_09100, ads:FPL17_10135, rca:Rcas_1775, shi:Shel_23800, dps:DP0555, bgm:CAL15_20670, ads:FPL17_13160, ads:FPL17_06410, abal:ABLAC_21050, ads:FPL17_11095, ads:FPL17_17830, ahl:AHTJS_07205, ajn:BVL33_09320, lpy:FIV34_14805, ads:FPL17_11570, cpat:CLPA_c39810